Starch and sucrose metabolism in unclassified Oscillibacter (metagenomic species pangenome msp_0505)
Subsystem of Gut microbiome atlas model msp_0505, a genome-scale metabolic model of unclassified Oscillibacter (metagenomic species pangenome msp_0505). It holds 13 reactions.
The model file names no subsystems; reactions are grouped by the subsystem or pathway that their identifiers have in BiGG, VMH, KEGG or MetaCyc, so a group may be only a fragment of its pathway.

1. beta-D-Glucoside glucohydrolase, EC 3.2.1.21
   H2O + CELB → 2 beta-D-Glucose  (cytosol)

2. 1,4-beta-D-Glucan glucohydrolase, EC 3.2.1.74, 3.2.1.21
   H2O + CELB → 2 D-Glucose  (cytosol)

3. Amylomaltase (maltotriose), EC 2.4.1.25
   Maltose + Amylotriose ⇌ D-Glucose + Maltotetraose  (cytosol)

4. Amylomaltase (maltotetraose), EC 2.4.1.25
   Maltose + Maltotetraose ⇌ D-Glucose + Maltopentaose  (cytosol)

5. Amylomaltase (maltopentaose), EC 2.4.1.25
   Maltose + Maltopentaose ⇌ D-Glucose + Maltohexaose  (cytosol)

6. beta-D-Glucose 1-phosphate 1,6-phosphomutase, EC 5.4.2.6
   beta-D-Glucose 1-phosphate ⇌ beta-D-Glucose 6-phosphate  (cytosol)

7. 1,4-alpha-D-Glucan:orthophosphate alpha-D-glucosyltransferase, EC 2.4.1.1
   Phosphate + H+ + Starch ⇌ Glucose-1-phosphate + Amylose  (cytosol)

8. ATP:alpha-D-glucose-1-phosphate adenyltransferase, EC 2.7.7.27
   ATP + Glucose-1-phosphate ⇌ PPi + ADPglucose  (cytosol)

9. D-Glucoside glucohydrolase, EC 3.2.1.21
   H2O + D-Glucoside → D-Glucose + ROH  (cytosol)

10. rxn11965, EC 2.7.1.69
   H+ + TRHL + Protein N-pros-phosphohistidine → Trehalose 6-phosphate + Protein histidine  (cytosol)

11. 1,4-alpha-D-Glucan maltohydrolase, EC 3.2.1.2
   Starch → 4 D-Glucose + Maltose  (cytosol)

12. alpha-D-Glucoside glucohydrolase, EC 3.2.1.20
   H2O + Maltose → 2 D-Glucose  (cytosol)

13. Protein-N(pai)-phosphohistidine:sugar N(pai)-phosphotransferase, EC 2.7.1.69
   H+ + Maltose + Protein N-pros-phosphohistidine → maltose-6-phosphate + Protein histidine  (cytosol)